EMBL GEMs Ktedonobacter racemifer DSM 44963 SOSP1 21: Carbohydrates and related molecules
Organism: Ktedonobacter racemifer DSM 44963 SOSP1 21
12 reactions and 9 genes.
The model file names no subsystems; reactions are grouped by the subsystem or pathway that their identifiers have in BiGG, VMH, KEGG or MetaCyc, so a group may be only a fragment of its pathway.

- H2O + Nicotinamide adenine dinucleotide + Propanal => 2 H+ + Nicotinamide adenine dinucleotide - reduced + Propionate (n-C3:0) in the cytosol. Aldehyde dehydrogenase  propanal  NAD, encoded by WP_007911497.1.
- H2O + Nicotinamide adenine dinucleotide + Aminoacetaldehyde => Glycine + H+ + Nicotinamide adenine dinucleotide - reduced in the cytosol. Aldehyde dehydrogenase  aminoacetaldehyde  NAD, encoded by WP_007911497.1.
- H2O + Nicotinamide adenine dinucleotide + Hexanal => 2 H+ + Hexanoate (n-C6:0) + Nicotinamide adenine dinucleotide - reduced in the cytosol. Aldehyde dehydrogenase  hexanal  NAD (EC 1.2.1.3, 1.2.1.36, 1.2.1.48), encoded by WP_007911497.1.
- L-Arabinose + H+ + Nicotinamide adenine dinucleotide phosphate - reduced <=> Nicotinamide adenine dinucleotide phosphate + L Arabinitol in the cytosol. Arabinose reductase (EC 1.1.1.2, 1.1.1.21), encoded by WP_085954431.1.
- H2O + Formamide => Formate + Ammonium in the cytosol. FORAMD (EC 3.5.1.49), encoded by WP_007914706.1.
- 2 Glyoxylate + H+ => CO2 + 2 Hydroxy 3 oxopropanoate in the cytosol. Glyoxalate carboligase (EC 4.1.1.47), encoded by WP_007916113.1.
- (R)-Glycerate + Nicotinamide adenine dinucleotide <=> H+ + Nicotinamide adenine dinucleotide - reduced + 2 Hydroxy 3 oxopropanoate in the cytosol. 2 hydroxy 3 oxopropionate reductase  NAD (EC 1.1.1, 1.1.1.60), encoded by WP_007909239.1.
- 3 H2O + Alpha L Arabinan => 3 L-Arabinose in the extracellular space. Alpha N arabinofuranosidase, encoded by WP_007915147.1.
- 2-Methylcitrate <=> Methylisocitrate in the cytosol. Methyl cis aconitase, no gene assigned.
- 2 H2O + Dextrin => 2 D-Glucose in the cytosol. Maltodextrin glucosidase  dextrin, encoded by WP_007904627.1.
- Beta D glucose 6 phosphate <=> Beta D Glucose 1 phosphate in the cytosol. B phosphoglucomutase (EC 5.4.2.6), encoded by WP_007905354.1.
- H+ + L-tartrate => CO2 + (R)-Glycerate in the cytosol. Tartrate decarboxylase (EC 4.1.1.73), encoded by WP_007922726.1.